Histidine metabolism - Alistipes sp. dk3624
KEGG pathway ald00340
Organism: Alistipes sp. dk3624 (Prokaryotes > Bacteria > Bacteroidota > Alistipes)
The steps and any description are KEGG's general ones. This genome's genes are matched to them by orthology.
Class: Metabolism > Amino acid metabolism

Histidine biosynthesis, PRPP => histidine (module M00026, complete in this genome)
(1) 5-Phospho-alpha-D-ribose 1-diphosphate <=> 1-(5-Phospho-D-ribosyl)-ATP. 1-(5-Phospho-D-ribosyl)-ATP + Diphosphate <=> ATP + 5-Phospho-alpha-D-ribose 1-diphosphate (R01071, EC 2.4.2.17). Catalysed by ATP phosphoribosyltransferase: GFH31_10325.
(2) 1-(5-Phospho-D-ribosyl)-ATP => Phosphoribosyl-AMP. 1-(5-Phospho-D-ribosyl)-ATP + H2O <=> Phosphoribosyl-AMP + Diphosphate (R04035, EC 3.6.1.31). Catalysed by phosphoribosyl-AMP cyclohydrolase / phosphoribosyl-ATP pyrophosphohydrolase: GFH31_10290.
(3) Phosphoribosyl-AMP => 5-(5-Phospho-D-ribosylaminoformimino)-1-(5-phosphoribosyl)-imidazole-4-carboxamide. Phosphoribosyl-AMP + H2O <=> 5-(5-Phospho-D-ribosylaminoformimino)-1-(5-phosphoribosyl)-imidazole-4-carboxamide (R04037, EC 3.5.4.19). Catalysed by phosphoribosyl-AMP cyclohydrolase / phosphoribosyl-ATP pyrophosphohydrolase: GFH31_10290.
(4) 5-(5-Phospho-D-ribosylaminoformimino)-1-(5-phosphoribosyl)-imidazole-4-carboxamide <=> N-(5'-Phospho-D-1'-ribulosylformimino)-5-amino-1-(5''-phospho-D-ribosyl)-4-imidazolecarboxamide (R04640, EC 5.3.1.16). Catalysed by phosphoribosylformimino-5-aminoimidazole carboxamide ribotide isomerase: hisA (GFH31_10300).
(5) N-(5'-Phospho-D-1'-ribulosylformimino)-5-amino-1-(5''-phospho-D-ribosyl)-4-imidazolecarboxamide => D-erythro-1-(Imidazol-4-yl)glycerol 3-phosphate. N-(5'-Phospho-D-1'-ribulosylformimino)-5-amino-1-(5''-phospho-D-ribosyl)-4-imidazolecarboxamide + L-Glutamine <=> D-erythro-1-(Imidazol-4-yl)glycerol 3-phosphate + 1-(5'-Phosphoribosyl)-5-amino-4-imidazolecarboxamide + L-Glutamate (R04558, EC 4.3.2.10). Catalysed by imidazole glycerol-phosphate synthase subunit HisF: hisF (GFH31_10295); imidazole glycerol-phosphate synthase subunit HisH: hisH (GFH31_10305).
(6) D-erythro-1-(Imidazol-4-yl)glycerol 3-phosphate => 3-(Imidazol-4-yl)-2-oxopropyl phosphate. D-erythro-1-(Imidazol-4-yl)glycerol 3-phosphate <=> 3-(Imidazol-4-yl)-2-oxopropyl phosphate + H2O (R03457, EC 4.2.1.19). Catalysed by imidazoleglycerol-phosphate dehydratase / histidinol-phosphatase: hisB (GFH31_10310).
(7) 3-(Imidazol-4-yl)-2-oxopropyl phosphate <=> L-Histidinol phosphate. L-Histidinol phosphate + 2-Oxoglutarate <=> 3-(Imidazol-4-yl)-2-oxopropyl phosphate + L-Glutamate (R03243, EC 2.6.1.9). Catalysed by histidinol-phosphate aminotransferase: hisC (GFH31_10315).
(8) L-Histidinol phosphate => L-Histidinol. L-Histidinol phosphate + H2O <=> L-Histidinol + Orthophosphate (R03013, EC 3.1.3.15). Catalysed by imidazoleglycerol-phosphate dehydratase / histidinol-phosphatase: hisB; histidinol-phosphatase (PHP family): GFH31_08920, GFH31_11815.
(9) L-Histidinol => L-Histidinal. L-Histidinol + NAD+ <=> L-Histidinal + NADH + H+ (R03012, EC 1.1.1.23). Catalysed by histidinol dehydrogenase: hisD (GFH31_10320).
(10) L-Histidinal => L-Histidine. L-Histidinal + H2O + NAD+ <=> L-Histidine + NADH + H+ (R01163, EC 1.1.1.23). Catalysed by histidinol dehydrogenase: hisD.

Further reactions
- Imidazole-4-acetaldehyde => Imidazole-4-acetate. Imidazole-4-acetaldehyde + NAD+ + H2O <=> Imidazole-4-acetate + NADH + H+ (R04065, EC 1.2.1.3). Catalysed by aldehyde dehydrogenase (NAD+): GFH31_04605.

Modules complete in this genome
- Histidine biosynthesis, PRPP => histidine (M00026)
